Vesicle trafficking > retrograde trafficking > vesicle tethering > DSL1 tethering complex > component MIP2
Marchantia polymorpha, MapMan bin assignment (MapMan store resource 538)

Identifier: 22.2.3.2.3
Parent bin: Vesicle trafficking > retrograde trafficking > vesicle tethering > DSL1 tethering complex

Genes assigned to this bin (1):
- mapoly0143s0007
